Vesicle trafficking > post-Golgi trafficking > vesicle tethering > RAB5-RAB7-dependent pathway > MON1-CCZ1 RAB7 nucleotide exchange factor complex
Panicum hallii, MapMan bin assignment (PLAZA 5.0)

Identifier: 22.3.4.5.5
Parent bin: Vesicle trafficking > post-Golgi trafficking > vesicle tethering > RAB5-RAB7-dependent pathway
Child terms with annotated genes: Vesicle trafficking > post-Golgi trafficking > vesicle tethering > RAB5-RAB7-dependent pathway > MON1-CCZ1 RAB7 nucleotide exchange factor complex > component MON1/SAND (2); Vesicle trafficking > post-Golgi trafficking > vesicle tethering > RAB5-RAB7-dependent pathway > MON1-CCZ1 RAB7 nucleotide exchange factor complex > component CCZ1 (1)

Vesicle trafficking > post-Golgi trafficking > vesicle tethering > RAB5-RAB7-dependent pathway > MON1-CCZ1 RAB7 nucleotide exchange factor complex > component MON1/SAND (2):
Pahal.2G467600 Pahal.5G001000

Vesicle trafficking > post-Golgi trafficking > vesicle tethering > RAB5-RAB7-dependent pathway > MON1-CCZ1 RAB7 nucleotide exchange factor complex > component CCZ1 (1):
- Pahal.6G204100
